Organism: Flavobacterium enshiense DK69. Proteins placed by automatic annotation (unreviewed entries).

Sub-pathway: UDP from UMP (UMPK route)
Step 1 of 1: UMP kinase (EC 2.7.4.22). Genes: pyrH (Q767_14550, V6SDA0)
  UMP + ATP = UDP + ADP [RHEA:24400]

Sub-pathway: CTP from UDP
Step 2 of 2: CTP synthase (glutamine hydrolyzing) (EC 6.3.4.2). Genes: pyrG (Q767_10215, V6S8H1)
  UTP + L-glutamine + ATP + H2O = CTP + L-glutamate + ADP + phosphate + 2 H(+) [RHEA:26426]
  UTP + NH4(+) + ATP = CTP + ADP + phosphate + 2 H(+) [RHEA:16597]
  L-glutamine + H2O = L-glutamate + NH4(+) [RHEA:15889]

Pathway: CTP biosynthesis via de novo pathway (pyrimidine metabolism) in Flavobacterium enshiense DK69.
